Purine nucleoside salvage in Halobacillus locisalis

Class: Purine metabolism. Proteins placed by automatic annotation (unreviewed entries).

Member: purine-nucleoside phosphorylase (EC 2.4.2.1). Genes: H0266_02715 (A0A838CPJ2)
  a purine 2'-deoxy-D-ribonucleoside + phosphate = a purine nucleobase + 2-deoxy-alpha-D-ribose 1-phosphate [RHEA:36431]
